Organism: Medicago truncatula
Source: MtruncatulaCyc table of 20230103 (computationally predicted pathway/genome database)

Reaction steps:
1. 3-methyl-2-oxobutanoate + a [BCAA dehydrogenase E2 protein] N6-lipoyl-L-lysine + H+ => an [apo BCAA dehydrogenase E2 protein] N6-S-[2-methylpropanoyl]dihydrolipoyl-L-lysine + CO2 (EC 1.2.4.4)
   enzyme: 3-methyl-2-oxobutanoate dehydrogenase, encoded by MtrunA17_Chr1g0198011, MtrunA17_Chr2g0317601, MtrunA17_Chr3g0125611, MtrunA17_Chr3g0130311, MtrunA17_Chr4g0009631, MtrunA17_Chr8g0371741
   follows step 3
2. an [apo BCAA dehydrogenase E2 protein] N6-S-[2-methylpropanoyl]dihydrolipoyl-L-lysine + coenzyme A => isobutanoyl-CoA + an [apo BCAA dehydrogenase E2 protein] N6-dihydrolipoyl-L-lysine (EC 2.3.1.168)
   enzyme: dihydrolipoyllysine-residue (2-methylpropanoyl)transferase, encoded by MtrunA17_Chr4g0067561
3. an [apo BCAA dehydrogenase E2 protein] N6-dihydrolipoyl-L-lysine + NAD+ <=> a [BCAA dehydrogenase E2 protein] N6-lipoyl-L-lysine + NADH + H+ (EC 1.8.1.4)
   enzyme: dihydrolipoyl dehydrogenase, encoded by MtrunA17_Chr4g0068951, MtrunA17_Chr4g0068201, MtrunA17_Chr2g0294661

Genes (10): MtrunA17_Chr1g0198011, MtrunA17_Chr2g0317601, MtrunA17_Chr3g0125611, MtrunA17_Chr3g0130311, MtrunA17_Chr4g0009631, MtrunA17_Chr8g0371741, MtrunA17_Chr4g0067561, MtrunA17_Chr4g0068951, MtrunA17_Chr4g0068201, MtrunA17_Chr2g0294661

This is the pathway 2-oxoisovalerate decarboxylation to isobutanoyl-CoA

Identifier: PWY-5046
Synonyms: branched-chain α-keto acid dehydrogenase system; branched-chain α-keto acid dehydrogenase complex; branched-chain 2-oxo acid dehydrogenase complex; branched-chain 2-oxo acid dehydrogenase system
Pathway class: Respiration
Evidence in the reference record: computational

Summary (from the reference record of this pathway):
General information: Branched-chain α-keto acid dehydrogenase, also known as BCKDH, is a mitochondrial multienzyme complex that catalyzes the oxidative decarboxylation of branched-chain α-keto acids, which are the result of the deamination of branched-chain amino acids, such as L-leucine, L-isoleucine and L-valine (see superpathway of leucine, valine, and isoleucine biosynthesis). BCKDH is composed of three catalytic units: (i) a branched-chain α-keto acid decarboxylase, also refered to as E1 subunit (EC 1.2.4.4). This subunit is itself composed of two types of subunits: E1α and E1β; (ii) a dihydrolipoyl transacylase, E2 (EC 2.3.1.168), which was shown to form a 24-mer core with octagonal symmetry [PMID 10933498]; and (iii) a dihydrolipoyl dehydrogenase E3 (EC 1.8.1.4).
